Organism: Populus trichocarpa
Source: MapMan bin assignment (PLAZA 5.0)

Genes assigned to this bin (1):
- LOC7458833 (E3 ubiquitin-protein ligase listerin)

MapMan bin: Protein biosynthesis > mRNA quality control > NGD No-Go Decay > Ribosome-associated Quality Control (RQC) complex > E3 ubiquitin ligase component LTN1
Identifier: 17.3.3.2.1
Parent bin: Protein biosynthesis > mRNA quality control > NGD No-Go Decay > Ribosome-associated Quality Control (RQC) complex
